Cell cycle organisation > germline development > male germ cell division
Sorghum bicolor, MapMan bin assignment (PLAZA 5.0)

Identifier: 13.7.1
Parent bin: Cell cycle organisation > germline development
Child terms with annotated genes: Cell cycle organisation > germline development > male germ cell division > transcription factor (DUO1) (2); Cell cycle organisation > germline development > male germ cell division > regulatory factor (DAZ) (1); Cell cycle organisation > germline development > male germ cell division > regulatory factor (DUO3) (2); Cell cycle organisation > germline development > male germ cell division > E3 ubiquitin protein ligase (APD) (1)

Cell cycle organisation > germline development > male germ cell division > transcription factor (DUO1) (2):
- LOC8081343 (myb-related protein 308)
- LOC8083361 (transcription factor MYB2)

Cell cycle organisation > germline development > male germ cell division > regulatory factor (DAZ) (1):
LOC8055368

Cell cycle organisation > germline development > male germ cell division > regulatory factor (DUO3) (2):
LOC8065447 LOC8054610

Cell cycle organisation > germline development > male germ cell division > E3 ubiquitin protein ligase (APD) (1):
- LOC8082996 (uncharacterized LOC8082996)
